Organism: Bradyrhizobium pachyrhizi. Proteins placed by automatic annotation (unreviewed entries).

Sub-pathway: 3-deoxy-D-manno-octulosonate from D-ribulose 5-phosphate
Step 2 of 3: 3-deoxy-8-phosphooctulonate synthase (EC 2.5.1.55). Genes: kdsA (GPL21_04180, A0A844SAJ2)
  D-arabinose 5-phosphate + phosphoenolpyruvate + H2O = 3-deoxy-alpha-D-manno-2-octulosonate-8-phosphate + phosphate [RHEA:14053]

Pathway: 3-deoxy-D-manno-octulosonate biosynthesis (carbohydrate biosynthesis) in Bradyrhizobium pachyrhizi.
